Organism: Pseudorhodoferax soli. Proteins placed by automatic annotation (unreviewed entries).

Sub-pathway: D-glycero-alpha-D-manno-heptose 7-phosphate and D-glycero-beta-D-manno-heptose 7-phosphate from sedoheptulose 7-phosphate
Step 1 of 1: D-sedoheptulose-7-phosphate isomerase (EC 5.3.1.28). Genes: gmhA (DES41_102979, A0A368Y5Q0)
  2 D-sedoheptulose 7-phosphate = D-glycero-alpha-D-manno-heptose 7-phosphate + D-glycero-beta-D-manno-heptose 7-phosphate [RHEA:27489]

Pathway: D-glycero-D-manno-heptose 7-phosphate biosynthesis (carbohydrate biosynthesis) in Pseudorhodoferax soli.
